Fatty acid biosynthesis in Sphingopyxis sp. 113P3
Subsystem of KBase model GCF_001278035.1, a genome-scale metabolic model of Sphingopyxis sp. 113P3. It holds 29 reactions and 49 genes.
The model file names no subsystems; reactions are grouped by the subsystem or pathway that their identifiers have in BiGG, VMH, KEGG or MetaCyc, so a group may be only a fragment of its pathway.

- ATP + H2CO3 + Holo-[carboxylase] ⇌ ADP + Phosphate + H+ + Carboxybiotin-carboxyl-carrier protein in the cytosol. biotin-carboxyl-carrier-protein:carbon-dioxide ligase (ADP-forming) (EC 6.3.4.14), encoded by LH20_RS08725 and LH20_RS08730.
- NADH + 2 H+ + (2E)-Dodecenoyl-[acp] → NAD + Dodecanoyl-ACP in the cytosol. Dodecanoyl-[acyl-carrier protein]:malonyl-CoA C-acyltransferase(decarboxylating, oxoacyl- and enoyl-reducing) (EC 1.3.1.9, 2.3.1.86), encoded by LH20_RS02505.
- Dodecanoyl-ACP + Malonyl-acyl-carrierprotein- → CO2 + 3-oxotetradecanoyl-acp + ACP in the cytosol. dodecanoyl-[acyl-carrier-protein]:malonyl-[acyl-carrier-protein] C-acyltransferase (decarboxylating) (EC 2.3.1.179, 2.3.1.180, 2.3.1.41), encoded by LH20_RS04355 and LH20_RS09280 and LH20_RS01175.
- NADP + HMA ⇌ NADPH + 3-oxotetradecanoyl-acp in the cytosol. (3R)-3-Hydroxytetradecanoyl-[acyl-carrier-protein]:NADP+ oxidoreductase (EC 1.1.1.100, 2.3.1.85, 2.3.1.86), encoded by LH20_RS00805 and LH20_RS00840 and LH20_RS02905 and LH20_RS21860 and LH20_RS07105 and LH20_RS14530 and LH20_RS18870 and LH20_RS16185 and LH20_RS12990 and LH20_RS07910 and LH20_RS08165 and LH20_RS06395 and LH20_RS14300 and LH20_RS08485 and LH20_RS13955 and LH20_RS14505 and LH20_RS22195 and LH20_RS13460.
- CoA + H+ + hexadecanoyl-acp ⇌ Palmitoyl-CoA + ACP in the cytosol. [Acyl-carrier-protein] acetyltransferase, encoded by LH20_RS14305.
- H+ + Malonyl-CoA + ACP ⇌ CoA + Malonyl-acyl-carrierprotein- in the cytosol. Malonyl-CoA:[acyl-carrier-protein] S-malonyltransferase (EC 2.3.1.39, 2.3.1.85, 2.3.1.86), encoded by LH20_RS14305.
- Butyryl-ACP + Malonyl-acyl-carrierprotein- → CO2 + 3-Oxohexanoyl-[acp] + ACP in the cytosol. butyryl-[acyl-carrier protein]:malonyl-[acyl-carrier-protein] C-acyltransferase (decarboxylating) (EC 2.3.1.179, 2.3.1.180, 2.3.1.41), encoded by LH20_RS04355 and LH20_RS09280 and LH20_RS01175.
- NADP + D-3-Hydroxyhexanoyl-[acp] ⇌ NADPH + 3-Oxohexanoyl-[acp] in the cytosol. (3R)-3-Hydroxyhexanoyl-[acyl-carrier-protein]:NADP+ oxidoreductase (EC 1.1.1.100, 2.3.1.85, 2.3.1.86), encoded by LH20_RS00805 and LH20_RS21860 and LH20_RS02905 and LH20_RS00840 and LH20_RS07105 and LH20_RS14530 and LH20_RS18870 and LH20_RS16185 and LH20_RS12990 and LH20_RS07910 and LH20_RS08165 and LH20_RS06395 and LH20_RS14300 and LH20_RS08485 and LH20_RS13955 and LH20_RS14505 and LH20_RS22195 and LH20_RS13460.
- Acetyl-CoA + ACP ⇌ CoA + Acetyl-ACP in the cytosol. acetyl-CoA:[acyl-carrier-protein] S-acetyltransferase (EC 2.3.1.179, 2.3.1.180, 2.3.1.38), encoded by LH20_RS04355 and LH20_RS09280 and LH20_RS01175.
- Malonyl-acyl-carrierprotein- + Acetyl-ACP → CO2 + Acetoacetyl-ACP + ACP in the cytosol. Acyl-[acyl-carrier-protein]:malonyl-[acyl-carrier-protein] C-acyltransferase (decarboxylating) (EC 2.3.1.179, 2.3.1.180, 2.3.1.41), encoded by LH20_RS04355 and LH20_RS09280 and LH20_RS01175.
- NADP + (R)-3-Hydroxybutanoyl-[acyl-carrier protein] ⇌ NADPH + Acetoacetyl-ACP in the cytosol. (3R)-3-Hydroxybutanoyl-[acyl-carrier protein]:NADP+ oxidoreductase (EC 1.1.1.100, 2.3.1.85, 2.3.1.86), encoded by LH20_RS00805 and LH20_RS02905 and LH20_RS00840 and LH20_RS21860 and LH20_RS07105 and LH20_RS14530 and LH20_RS18870 and LH20_RS16185 and LH20_RS12990 and LH20_RS07910 and LH20_RS08165 and LH20_RS06395 and LH20_RS14300 and LH20_RS08485 and LH20_RS13955 and LH20_RS14505 and LH20_RS22195 and LH20_RS13460.
- H2O + 2 NADP + CO2 + Myristoyl-ACP + ACP → 2 NADPH + 2 H+ + Dodecanoyl-ACP + Malonyl-acyl-carrierprotein- in the cytosol. fatty-acyl-ACP synthase (n-C14:0ACP), mitochondrial, no gene assigned.
- H+ + Hexanoyl-ACP + Malonyl-acyl-carrierprotein- → CO2 + 3-oxooctanoyl-acp + ACP in the cytosol. hexanoyl-[acyl-carrier protein]:malonyl-[acyl-carrier-protein] C-acyltransferase (decarboxylating) (EC 2.3.1.179, 2.3.1.180, 2.3.1.41), encoded by LH20_RS04355 and LH20_RS09280 and LH20_RS01175.
- NADP + (R)-3-Hydroxyoctanoyl-[acyl-carrier protein] ⇌ NADPH + H+ + 3-oxooctanoyl-acp in the cytosol. (3R)-3-Hydroxyoctanoyl-[acyl-carrier-protein]:NADP+ oxidoreductase (EC 1.1.1.100, 2.3.1.85, 2.3.1.86), encoded by LH20_RS00805 and LH20_RS21860 and LH20_RS02905 and LH20_RS00840 and LH20_RS07105 and LH20_RS14530 and LH20_RS18870 and LH20_RS16185 and LH20_RS12990 and LH20_RS07910 and LH20_RS08165 and LH20_RS06395 and LH20_RS14300 and LH20_RS22195 and LH20_RS13955 and LH20_RS14505 and LH20_RS08485 and LH20_RS13460.
- Decanoyl-ACP + Malonyl-acyl-carrierprotein- → CO2 + 3-oxododecanoyl-acp + ACP in the cytosol. Decanoyl-[acyl-carrier protein]:malonyl-[acyl-carrier-protein] C-acyltransferase (decarboxylating) (EC 2.3.1.179, 2.3.1.180, 2.3.1.41), encoded by LH20_RS04355 and LH20_RS09280 and LH20_RS01175.
- NADP + D-3-Hydroxydodecanoyl-[acp] ⇌ NADPH + 3-oxododecanoyl-acp in the cytosol. (3R)-3-Hydroxydodecanoyl-[acyl-carrier-protein]:NADP+ oxidoreductase (EC 1.1.1.100, 2.3.1.85, 2.3.1.86), encoded by LH20_RS00805 and LH20_RS21860 and LH20_RS00840 and LH20_RS02905 and LH20_RS07105 and LH20_RS14530 and LH20_RS18870 and LH20_RS16185 and LH20_RS12990 and LH20_RS07910 and LH20_RS08165 and LH20_RS06395 and LH20_RS14300 and LH20_RS08485 and LH20_RS13955 and LH20_RS14505 and LH20_RS22195 and LH20_RS13460.
- Myristoyl-ACP + Malonyl-acyl-carrierprotein- → CO2 + 3-oxohexadecanoyl-acp + ACP in the cytosol. Tetradecanoyl-[acyl-carrier protein]:malonyl-[acyl-carrier-protein] C-acyltransferase (decarboxylating) (EC 2.3.1.179, 2.3.1.180, 2.3.1.41), encoded by LH20_RS04355 and LH20_RS09280 and LH20_RS01175.
- NADP + R-3-hydroxypalmitoyl-acyl-carrierprotein- ⇌ NADPH + 3-oxohexadecanoyl-acp in the cytosol. (3R)-3-Hydroxypalmitoyl-[acyl-carrier-protein]:NADP+ oxidoreductase (EC 1.1.1.100, 2.3.1.85, 2.3.1.86), encoded by LH20_RS00840 and LH20_RS02905 and LH20_RS21860 and LH20_RS00805 and LH20_RS07105 and LH20_RS14530 and LH20_RS18870 and LH20_RS16185 and LH20_RS14300 and LH20_RS12990 and LH20_RS07910 and LH20_RS14505 and LH20_RS08165 and LH20_RS08485 and LH20_RS06395 and LH20_RS13955 and LH20_RS22195 and LH20_RS13460.
- Octanoyl-ACP + Malonyl-acyl-carrierprotein- → CO2 + 3-oxodecanoyl-acp + ACP in the cytosol. Octanoyl-[acyl-carrier protein]:malonyl-[acyl-carrier-protein] C-acyltransferase (decarboxylating) (EC 2.3.1.179, 2.3.1.180, 2.3.1.41), encoded by LH20_RS04355 and LH20_RS09280 and LH20_RS01175.
- NADP + (R)-3-Hydroxydecanoyl-[acyl-carrier protein] ⇌ NADPH + H+ + 3-oxodecanoyl-acp in the cytosol. (3R)-3-Hydroxydecanoyl-[acyl-carrier-protein]:NADP+ oxidoreductase (EC 1.1.1.100, 2.3.1.85, 2.3.1.86), encoded by LH20_RS00805 and LH20_RS02905 and LH20_RS00840 and LH20_RS21860 and LH20_RS07105 and LH20_RS14530 and LH20_RS18870 and LH20_RS16185 and LH20_RS12990 and LH20_RS07910 and LH20_RS08165 and LH20_RS06395 and LH20_RS14300 and LH20_RS08485 and LH20_RS13955 and LH20_RS14505 and LH20_RS22195 and LH20_RS13460.
- NADH + 2 H+ + (2E)-Decenoyl-[acp] → NAD + Decanoyl-ACP in the cytosol. Decanoyl-[acyl-carrier protein]:malonyl-CoA C-acyltransferase(decarboxylating, oxoacyl- and enoyl-reducing) (EC 1.3.1.9, 2.3.1.86), encoded by LH20_RS02505.
- NADH + 2 H+ + But-2-enoyl-[acyl-carrier protein] → NAD + Butyryl-ACP in the cytosol. Butyryl-[acyl-carrier protein]:malonyl-CoA C-acyltransferase(decarboxylating, oxoacyl- and enoyl-reducing) (EC 1.3.1.9, 2.3.1.86), encoded by LH20_RS02505.
- NADH + H+ + (2E)-Octadecenoyl-[acp] ⇌ NAD + Stearoyl-[acyl-carrier protein] in the cytosol. rxn07579 (EC 1.3.1.-, 1.3.1.9), encoded by LH20_RS02505.
- ATP + CoA + hexadecenoate → PPi + AMP + Hexadecenoyl-CoA in the cytosol. fatty-acid--CoA ligase (hexadecenoate), peroxisomal, encoded by LH20_RS14370 and LH20_RS02305 and LH20_RS19060 and LH20_RS19040 and LH20_RS12925 and LH20_RS01400 and LH20_RS14525 and LH20_RS14485 and LH20_RS02605 and LH20_RS18955 and LH20_RS22190 and LH20_RS14690 and LH20_RS06110 and LH20_RS08430 and LH20_RS21820 and LH20_RS02120 and LH20_RS19110 and LH20_RS12765 and LH20_RS01395 and LH20_RS12980 and LH20_RS00835 and LH20_RS14145 and LH20_RS12755 and LH20_RS07145.
- NADH + H+ + (2E)-Octenoyl-[acp] → NAD + Octanoyl-ACP in the cytosol. Octanoyl-[acyl-carrier protein]:malonyl-CoA C-acyltransferase(decarboxylating, oxoacyl- and enoyl-reducing) (EC 1.3.1.9, 2.3.1.86), encoded by LH20_RS02505.
- ATP + CoA + Palmitate → PPi + AMP + H+ + Palmitoyl-CoA in the cytosol. Palmitate:CoA ligase (AMP-forming) (EC 6.2.1.3), encoded by LH20_RS14370 and LH20_RS02305 and LH20_RS19060 and LH20_RS19040 and LH20_RS12925 and LH20_RS01400 and LH20_RS14525 and LH20_RS14485 and LH20_RS02605 and LH20_RS18955 and LH20_RS22190 and LH20_RS06110 and LH20_RS14690 and LH20_RS08430 and LH20_RS21820 and LH20_RS02120 and LH20_RS19110 and LH20_RS12765 and LH20_RS01395 and LH20_RS12980 and LH20_RS00835 and LH20_RS14145 and LH20_RS12755 and LH20_RS07145.
- NADH + H+ + (2E)-Hexadecenoyl-[acp] → NAD + hexadecanoyl-acp in the cytosol. Hexadecanoyl-[acyl-carrier protein]:malonyl-CoA C-acyltransferase(decarboxylating, oxoacyl- and enoyl-reducing) (EC 1.3.1.9, 2.3.1.86), encoded by LH20_RS02505.
- NADH + 2 H+ + (2E)-Tetradecenoyl-[acp] → NAD + Myristoyl-ACP in the cytosol. Tetradecanoyl-[acyl-carrier protein]:malonyl-CoA C-acyltransferase(decarboxylating, oxoacyl- and enoyl-reducing) (EC 1.3.1.9, 2.3.1.86), encoded by LH20_RS02505.
- NADH + H+ + (2E)-Hexenoyl-[acp] → NAD + Hexanoyl-ACP in the cytosol. Hexanoyl-[acyl-carrier protein]:malonyl-CoA C-acyltransferase(decarboxylating, oxoacyl- and enoyl-reducing) (EC 1.3.1.9, 2.3.1.86), encoded by LH20_RS02505.